A KEGG organism pathway
Organism: Anaerosinus gibii (Prokaryotes > Bacteria > other Bacillota > Anaerosinus)
Projected from a reference pathway through KEGG orthologs, so not all of it need apply to this organism.
Only part of this genome's gene assignments is listed here.

[Reactions]
L-Asparagine => L-Aspartate. L-Asparagine + H2O <=> L-Aspartate + Ammonia (R00485, EC 3.5.1.1). Catalysed by L-asparaginase: P3F81_09055.
Glycine <=> L-Serine. 5,10-Methylenetetrahydrofolate + Glycine + H2O <=> Tetrahydrofolate + L-Serine (R00945, EC 2.1.2.1). Catalysed by glycine hydroxymethyltransferase: P3F81_01140.

This pathway is Cyanoamino acid metabolism - Anaerosinus gibii.
KEGG pathway sgbi00460
Class: Metabolism > Metabolism of other amino acids
